AGORA2 Enterococcus cecorum DSM 20682: Biotin metabolism
Organism: Enterococcus cecorum DSM 20682
4 reactions and 5 genes.

- Biotinyl-5-AMP + Diphosphate → ATP + Biotin + H+ in the cytosol. biotin-[acetyl-CoA-carboxylase] ligase, irreversible (EC 6.2.1.11, 6.3.4.9, 6.3.4.10, 6.3.4.11, 6.3.4.15), encoded by g.29600.CDS.76.
- Holocarboxylase (biotin covalent bound to Lys residue of apoC) + ATP + Bicarbonate → ADP + Carboxybiotin-carboxyl-carrier protein + H+ + phosphate in the cytosol. biotin-carboxyl-carrier-protein:carbon-dioxide ligase (ADP-forming), encoded by g.29600.CDS.2194 and g.29600.CDS.76 and g.29600.CDS.76 and g.29600.CDS.2012.
- ATP + CO2 + 7,8-Diaminononanoate → ADP + Dethiobiotin + 3 H+ + phosphate in the cytosol. dethiobiotin synthase (EC 6.3.3.3), encoded by 1121864.4.102.peg.
- S-Adenosyl-L-methionine + Dethiobiotin + Sulfur → Biotin + 5-Deoxyadenosine + H+ + L-methionine in the cytosol. Biotin synthase (EC 2.8.1.6), encoded by 1121864.4.103.peg.